A KEGG organism pathway
Organism: Leucobacter sp. HNU (Prokaryotes > Bacteria > Actinomycetota > Leucobacter)
Projected from a reference pathway through KEGG orthologs, so not all of it need apply to this organism.
Only part of this genome's gene assignments is listed here.

Reactions
- 4-Chlorocatechol => 5-Chloro-2-hydroxymuconic semialdehyde. 4-Chlorocatechol + Oxygen <=> 5-Chloro-2-hydroxymuconic semialdehyde (R05406, EC 1.13.11.2). Catalysed by catechol 2,3-dioxygenase: AB3K78_11925.

This pathway is Chlorocyclohexane and chlorobenzene degradation - Leucobacter sp. HNU.
KEGG pathway leuc00361
Class: Metabolism > Xenobiotics biodegradation and metabolism
